Oxidative phosphorylation in Mus musculus
Subsystem of iMM1865 (Mouse-GEM), a genome-scale metabolic model of Mus musculus. It holds 10 reactions and 102 genes.

1. Inorganic diphosphatase, EC 3.6.1.1
   Water + Diphosphate → Proton + 2 Orthophosphate  (mitochondrion)
   Genes: Ppa2

2. Sn-Glycerol-3-Phosphate: (Acceptor) 2-Oxidoreductase
   Ubiquinone-10 [mitochondrion] + Glycerol 3-Phosphate [cytoplasm] → Ubiquinol-10 [mitochondrion] + Dihydroxyacetone Phosphate [cytoplasm]
   Genes: Gpd2

3. Complex II reaction for respiratory chain
   Flavin Adenine Dinucleotide Reduced + Ubiquinone-10 → Flavin Adenine Dinucleotide Oxidized + Ubiquinol-10  (mitochondrion)
   Genes: (Etfdh and Etfb and Etfa) or (Etfb and Etfa)

4. Glycerol 3 phosphate dehydrogenase  FAD   mitochondrial, EC 1.1.5.3, 1.1.99.5
   Flavin Adenine Dinucleotide Oxidized + Glycerol 3-Phosphate → Flavin Adenine Dinucleotide Reduced + Dihydroxyacetone Phosphate  (mitochondrion)

5. Inorganic diphosphatase, EC 3.6.1.1
   Water + Diphosphate → Proton + 2 Orthophosphate  (cytoplasm)
   Genes: Ppa1 or Lhpp

6. NADH2 u10mi
   5 Proton [mitochondrion] + Nicotinamide Adenine Dinucleotide - Reduced [mitochondrion] + Ubiquinone-10 [mitochondrion] → Nicotinamide Adenine Dinucleotide [mitochondrion] + Ubiquinol-10 [mitochondrion] + 4 Proton [inner mitochondrial compartment]
   Genes: (Ndufb9 and Ndufs2 and Ndufs1 and Ndufa6 and Ndufa12 and Ndufb3 and (Ndufb4 or Ndufb4c or Ndufb4b) and Ndufs6 and Ndufc2 and Ndufa3 and Ndufa1 and Ndufs7 and Ndufs8 and Ndufb6 and Ndufc1 and Ndufa10 and Ndufs5 and Ndufb10 and mt-Nd3 and Tusc3 and Ndufs3 and mt-Nd6 and mt-Nd4l and Ndufb1 and Ndufa7 and Ndufv1 and Ndufa5 and mt-Nd4 and Coxfa4 and Ndufa13 and Ndufb8 and Ndufa9 and Ndufa11 and Ndufb5 and Ndufs4 and Ndufb7 and mt-Nd2 and Ndufa2 and Ndufa8 and Ndufb2 and mt-Nd1 and Ndufv3 and Ndufab1 and Ndufv2 and mt-Nd5) or (Ndufb9 and Ndufs2 and Ndufs1 and Ndufa12 and Ndufa6 and Ndufb3 and (Ndufb4 or Ndufb4c or Ndufb4b) and Ndufs6 and Ndufa3 and Ndufc2 and Ndufa1 and Ndufs7 and Ndufs8 and Tusc3 and Ndufc1 and Ndufv3 and Ndufa10 and Ndufs5 and Ndufb10 and mt-Nd3 and Ndufs3 and mt-Nd6 and Ndufb6 and mt-Nd4l and Ndufb1 and Ndufa7 and Ndufa5 and Ndufv1 and mt-Nd4 and Coxfa4 and Ndufa13 and Ndufb8 and Ndufa9 and Ndufa11 and Ndufb5 and Ndufs4 and mt-Nd2 and Ndufb7 and Ndufa2 and Ndufa8 and Ndufb2 and Ndufab1 and mt-Nd1 and mt-Nd5 and Ndufv2) or (Ndufb9 and Ndufs2 and Ndufs1 and Ndufa12 and Ndufa6 and Ndufb3 and (Ndufb4 or Ndufb4c or Ndufb4b) and Ndufs6 and Ndufc2 and Ndufa3 and Ndufs7 and Ndufa1 and Ndufs8 and Tusc3 and Ndufb6 and Ndufc1 and Ndufa10 and Ndufs5 and Ndufb10 and mt-Nd3 and Ndufs3 and mt-Nd6 and mt-Nd4l and Ndufb1 and Ndufa7 and Ndufa5 and Ndufv1 and mt-Nd4 and Coxfa4 and Ndufa13 and Ndufb8 and Ndufa9 and Ndufb5 and Ndufa11 and Ndufs4 and mt-Nd2 and Ndufb7 and Ndufa2 and Ndufa8 and Ndufb2 and Ndufv3 and Ndufab1 and mt-Nd1 and mt-Nd5 and Ndufv2) or (Ndufb9 and Ndufs2 and Ndufs1 and Ndufa6 and Ndufa12 and Ndufb3 and (Ndufb4 or Ndufb4c or Ndufb4b) and Ndufs6 and Ndufc2 and Ndufa3 and Ndufs7 and Ndufa1 and Ndufs8 and Ndufc1 and Ndufa10 and Ndufs5 and mt-Nd3 and Ndufb10 and Ndufs3 and Tusc3 and mt-Nd6 and Ndufb6 and mt-Nd4l and Ndufb1 and Ndufa7 and Ndufv1 and Ndufa5 and mt-Nd4 and Coxfa4 and Ndufa13 and Ndufb8 and Ndufa9 and Ndufb5 and Ndufa11 and Ndufs4 and Ndufb7 and mt-Nd2 and Ndufa2 and Ndufa8 and Ndufb2 and Ndufab1 and mt-Nd1 and Ndufv3 and Ndufv2 and mt-Nd5) or (Ndufb9 and Ndufs2 and Ndufs1 and Ndufa12 and Ndufa6 and Ndufb3 and (Ndufb4 or Ndufb4c or Ndufb4b) and Ndufs6 and Ndufa3 and Ndufc2 and Ndufa1 and Ndufs7 and Ndufs8 and Ndufc1 and Ndufv3 and Ndufa10 and Ndufs5 and Ndufb10 and mt-Nd3 and Ndufs3 and Tusc3 and mt-Nd6 and mt-Nd4l and Ndufb6 and Ndufb1 and Ndufa7 and Ndufv1 and Ndufa5 and mt-Nd4 and Coxfa4 and Ndufa13 and Ndufb8 and Ndufa9 and Ndufa11 and Ndufb5 and Ndufs4 and Ndufb7 and mt-Nd2 and Ndufa2 and Ndufa8 and Ndufb2 and Ndufab1 and mt-Nd1 and mt-Nd5 and Ndufv2) or (Ndufb9 and Ndufs2 and Ndufs1 and Ndufa12 and Ndufa6 and Ndufb3 and (Ndufb4 or Ndufb4c or Ndufb4b) and Ndufs6 and Ndufa3 and Ndufc2 and Ndufs7 and Ndufa1 and Ndufs8 and Ndufb6 and Ndufc1 and Ndufv3 and Ndufa10 and Ndufs5 and mt-Nd3 and Ndufb10 and Ndufs3 and Tusc3 and mt-Nd6 and mt-Nd4l and Ndufb1 and Ndufa7 and Ndufv1 and Ndufa5 and mt-Nd4 and Coxfa4 and Ndufa13 and Ndufb8 and Ndufa9 and Ndufa11 and Ndufb5 and Ndufs4 and Ndufb7 and mt-Nd2 and Ndufa2 and Ndufa8 and Ndufb2 and mt-Nd1 and Ndufab1 and Ndufv2 and mt-Nd5) or (Ndufb9 and Ndufs2 and Ndufs1 and Ndufa6 and Ndufa12 and Ndufb3 and (Ndufb4 or Ndufb4c or Ndufb4b) and Ndufs6 and Ndufc2 and Ndufa3 and Ndufa1 and Ndufs7 and Ndufs8 and Tusc3 and Ndufc1 and Ndufa10 and Ndufs5 and mt-Nd3 and Ndufb10 and Ndufs3 and mt-Nd6 and Ndufb6 and mt-Nd4l and Ndufb1 and Ndufa7 and Ndufv1 and Ndufa5 and mt-Nd4 and Coxfa4 and Ndufa13 and Ndufb8 and Ndufa9 and Ndufb5 and Ndufa11 and Ndufs4 and Ndufb7 and mt-Nd2 and Ndufa2 and Ndufa8 and Ndufb2 and mt-Nd1 and Ndufv3 and Ndufab1 and mt-Nd5 and Ndufv2) or (Ndufb9 and Ndufs2 and Ndufs1 and Ndufa6 and Ndufa12 and Ndufb3 and (Ndufb4 or Ndufb4c or Ndufb4b) and Ndufs6 and Ndufc2 and Ndufa3 and Ndufs7 and Ndufa1 and Ndufs8 and Tusc3 and Ndufb6 and Ndufc1 and Ndufv3 and Ndufa10 and Ndufs5 and mt-Nd3 and Ndufb10 and Ndufs3 and mt-Nd6 and mt-Nd4l and Ndufb1 and Ndufa7 and Ndufa5 and Ndufv1 and mt-Nd4 and Coxfa4 and Ndufa13 and Ndufb8 and Ndufa9 and Ndufb5 and Ndufa11 and Ndufs4 and Ndufb7 and mt-Nd2 and Ndufa2 and Ndufa8 and Ndufb2 and Ndufab1 and mt-Nd1 and mt-Nd5 and Ndufv2 and Ndufb11)

7. ATP synthase (four protons for one ATP)
   Adenosine Diphosphate [mitochondrion] + Orthophosphate [mitochondrion] + 4 Proton [inner mitochondrial compartment] → 3 Proton [mitochondrion] + Water [mitochondrion] + Adenosine Triphosphate [mitochondrion]
   Genes: ((Atp5pb and Atp5mc1 and Atp5pf and Atp5me and Nsf and Atp5mg and Atp5mf and Atp5pd) or (Atp5pb and Atp5pf and Atp5me and Nsf and Atp5mc3 and Atp5mg and Atp5mf and Atp5pd) or (Atp5pb and Atp5pf and Atp5me and Nsf and Atp5mg and Atp5mf and Atp5mc2 and Atp5pd)) and Atp5f1a and Atp5f1b and Atp5f1c and Atp5f1d and Atp5f1e and Dmac2l and Atp5po

8. CYOR u10mi
   2 Proton [mitochondrion] + Ubiquinol-10 [mitochondrion] + 2 Ferricytochrome C [mitochondrion] → Ubiquinone-10 [mitochondrion] + 2 Ferrocytochrome C [mitochondrion] + 4 Proton [inner mitochondrial compartment]
   Genes: (Uqcrc1 and Uqcrh and mt-Cytb and Uqcr10 and Uqcr11 and Uqcrc2 and Uqcrfs1 and Cyc1 and Uqcrq and Uqcrb) or (Uqcrc1 and Uqcrh and mt-Cytb and Uqcr10 and Uqcr11 and Uqcrc2 and Cyc1 and Uqcrfs1 and Uqcrq and Uqcrb)

9. CYOOm3i
   7.92 Proton [mitochondrion] + Oxygen [mitochondrion] + 4 Ferrocytochrome C [mitochondrion] → 1.96 Water [mitochondrion] + 4 Ferricytochrome C [mitochondrion] + 0.02 Superoxide [mitochondrion] + 4 Proton [inner mitochondrial compartment]
   Genes: Cox8a and Cox7a2 and Cox5b and Cox4i1 and Cox8c and Cox7a2l and Cox7c and mt-Co1 and Cox7b and Cox6a2 and Cox6c and mt-Co2 and Cox5a and Cox6b2 and mt-Co3 and Cox7b2 and Cox7a1 and Cox6b1 and Cox4i2 and Cox6a1

10. CYOOm2i
   8 Proton [mitochondrion] + Oxygen [mitochondrion] + 4 Ferrocytochrome C [mitochondrion] → 2 Water [mitochondrion] + 4 Ferricytochrome C [mitochondrion] + 4 Proton [inner mitochondrial compartment]
   Genes: (Uqcrc1 and Uqcrh and mt-Cytb and Uqcr11 and Uqcr10 and Uqcrc2 and Cyc1 and Uqcrfs1 and Uqcrq and Uqcrb and Cox6a1 and Cox7a2 and Cox6b1 and Cox7c and Cox4i1 and Cox7b and Cox5b and Cox6a2 and Cox6c and Cox7b2 and Cox8a and Cox5a and Cox8c) or (Uqcrc1 and Uqcrh and Uqcr10 and Uqcr11 and mt-Cytb and Uqcrc2 and Uqcrfs1 and Cyc1 and Uqcrq and Uqcrb and Cox6a1 and Cox7a2 and Cox6b1 and Cox7c and Cox4i1 and Cox7b and Cox5b and Cox6a2 and Cox6c and Cox7b2 and Cox8a and Cox5a and Cox8c)

Genes: Ppa2, Gpd2, Etfdh, Etfb, Etfa, Ppa1, Lhpp, Uqcrc1, Uqcrh, mt-Cytb, Uqcr10, Uqcr11, Uqcrc2, Uqcrfs1, Cyc1, Uqcrq, Uqcrb, Ndufb9, Ndufs2, Ndufs1, Ndufa6, Ndufa12, Ndufb3, Ndufb4, Ndufb4c, Ndufb4b, Ndufs6, Ndufc2, Ndufa3, Ndufa1, Ndufs7, Ndufs8, Ndufb6, Ndufc1, Ndufa10, Ndufs5, Ndufb10, mt-Nd3, Tusc3, Ndufs3, mt-Nd6, mt-Nd4l, Ndufb1, Ndufa7, Ndufv1, Ndufa5, mt-Nd4, Coxfa4, Ndufa13, Ndufb8, Ndufa9, Ndufa11, Ndufb5, Ndufs4, Ndufb7, mt-Nd2, Ndufa2, Ndufa8, Ndufb2, mt-Nd1, Ndufv3, Ndufab1, Ndufv2, mt-Nd5, Ndufb11, Cox8a, Cox7a2, Cox5b, Cox4i1, Cox8c, Cox7a2l, Cox7c, mt-Co1, Cox7b, Cox6a2, Cox6c, mt-Co2, Cox5a, Cox6b2, mt-Co3, Cox7b2, Cox7a1, Cox6b1, Cox4i2, Cox6a1, Atp5pb, Atp5mc1, Atp5pf, Atp5me, Nsf, Atp5mg, Atp5mf, Atp5pd, Atp5mc3, Atp5mc2, Atp5f1a, Atp5f1b, Atp5f1c, Atp5f1d, Atp5f1e, Dmac2l, Atp5po